Organism: Saccharum spontaneum
Source: MapMan bin assignment (PLAZA 5.0)

Genes assigned to this bin (5):
Sspon.01G0008300-1A, Sspon.01G0008300-1T, Sspon.01G0008300-2B, Sspon.01G0008300-3C, Sspon.01G0008300-4D

MapMan bin: RNA processing > organelle machinery > post-transcriptional gene expression regulation > plastidial transcript stability factor (HCF107)
Identifier: 16.11.5.5
Parent bin: RNA processing > organelle machinery > post-transcriptional gene expression regulation
